2127028.3 (emmamglass/ProbioticsAndWomensHealth): Chlorocyclohexane and chlorobenzene degradation
Organism: Candidatus Ornithobacterium hominis
8 reactions and 4 genes.
The model file names no subsystems; reactions are grouped by the subsystem or pathway that their identifiers have in BiGG, VMH, KEGG or MetaCyc, so a group may be only a fragment of its pathway.
Identifiers like elt:FGE20_08215 are KEGG genes, often of other species, which seem to stand in for this genome's matching genes.

1. Chloroacetic acid halidohydrolase, EC 3.8.1.2, 3.8.1.3
   Chloroacetic acid + H2O <-> Cl- + Glycolate + H+  (cytosol)
   Genes: elt:FGE20_08215

2. rxn03691, EC 5.5.1.1
   3-Chloro-cis,cis-muconate + H+ <-> Protoanemonin + CO2 + Cl-  (cytosol)
   Genes: baco:OXB_2692

3. Protoanemonin lactonohydrolase, EC 3.1.1.45
   H2O + Protoanemonin <-> cis-Acetylacrylate + H+  (cytosol)
   Genes: thc:TCCBUS3UF1_17280

4. rxn03706, EC 1.13.11.2
   4-Chlorocatechol + O2 -> 5-Chloro-2-hydroxymuconic semialdehyde + H+  (cytosol)
   Genes: sdj:NCTC13534_00262

5. 4-carboxymethylenebut-2-en-4-olide lactonohydrolase, EC 3.1.1.45
   trans-4-Carboxymethylenebut-2-en-4-olide + H2O <-> Maleylacetate + H+  (cytosol)
   Genes: thc:TCCBUS3UF1_17280

6. 4-Carboxymethylenebut-2-en-4-olide lactonohydrolase, EC 3.1.1.45
   4-Carboxymethylenebut-2-en-4-olide + H2O <-> H+ + Maleylacetate  (cytosol)
   Genes: thc:TCCBUS3UF1_17280

7. 4-carboxymethylenebut-2-en-4-olide lactonohydrolase, EC 3.1.1.45
   2,5-Dichloro-carboxymethylenebut-2-en-4-olide + H2O -> 2,5-Dichloro-4-oxohex-2-enedioate + H+  (cytosol)
   Genes: thc:TCCBUS3UF1_17280

8. 2,3,5-trichlorodienelactone lactonohydrolase, EC 3.1.1.45
   2,3,5-Trichlorodienelactone + H2O -> 2,3,5-Trichloromaleylacetate + H+  (cytosol)
   Genes: thc:TCCBUS3UF1_17280

Genes: elt:FGE20_08215, baco:OXB_2692, sdj:NCTC13534_00262, thc:TCCBUS3UF1_17280